EMBL GEMs Glycomyces harbinensis CGMCC 4 3516: Nucleotides and nucleic acids
Organism: Glycomyces harbinensis CGMCC 4 3516
6 reactions and 1 gene.
The model file names no subsystems; reactions are grouped by the subsystem or pathway that their identifiers have in BiGG, VMH, KEGG or MetaCyc, so a group may be only a fragment of its pathway.

reaction | equation | compartment | EC | gene rule | PMID
3  nucleotidase  3  AMP | H2O + 3'-AMP -> Adenosine + Phosphate | cytosol | 3.1.3.6 | WP_091040631.1 | -
3  nucleotidase  3  UMP | H2O + 3'-UMP -> Phosphate + Uridine | cytosol | 3.1.3.6 | WP_091040631.1 | -
3  nucleotidase  3  cMP | H2O + 3'-cmp -> Cytidine + Phosphate | cytosol | 3.1.3.6 | WP_091040631.1 | -
3  nucleotidase  guanosine 3  phosphate | H2O + 3'-GMP -> Guanosine + Phosphate | cytosol | 3.1.3.6 | WP_091040631.1 | -
Deoxycytidine kinase | ATP + Deoxycytidine -> ADP + DCMP + H+ | cytosol | 2.7.1.145, 2.7.1.213, 2.7.1.74 | - | -
Uricase | 2 H2O + O2 + Urate -> Allantoin + CO2 + Hydrogen peroxide | cytosol | 1.7.3.3 | - | -